Organism: Fragaria vesca
Source: PlantRegMap
Method: promoter motif matches that lie in conserved elements or pass the FunTFBS conservation filter

Targets with a functional binding site (FunTFBS) (8):
gene01852-v1.0-hybrid, gene08583-v1.0-hybrid, gene09114-v1.0-hybrid, gene12022-v1.0-hybrid, gene15111-v1.0-hybrid, gene24714-v1.0-hybrid, gene30687-v1.0-hybrid, gene31506-v1.0-hybrid

Targets with a motif in a conserved element (18):
gene00794-v1.0-hybrid, gene04496-v1.0-hybrid, gene11683-v1.0-hybrid, gene12294-v1.0-hybrid, gene13187-v1.0-hybrid, gene13281-v1.0-hybrid, gene16905-v1.0-hybrid, gene17255-v1.0-hybrid, gene18634-v1.0-hybrid, gene19000-v1.0-hybrid, gene19001-v1.0-hybrid, gene19028-v1.0-hybrid, gene20816-v1.0-hybrid, gene20927-v1.0-hybrid, gene26323-v1.0-hybrid, gene26491-v1.0-hybrid, gene27257-v1.0-hybrid, gene30331-v1.0-hybrid

Regulon: gene08853-v1.0-hybrid targets
